Organism: Heyndrickxia coagulans DSM 1 ATCC 7050, genome GCF_000832905.1 (Bacilli); 4 of 8 orthologous groups of one pathway present.

- PdxB, 4-phosphoerythronate dehydrogenase (COG1052; EC 1.1.1.290): BF29_RS12920 (WP_029142245.1, 325 aa), BF29_RS16720 (WP_029141686.1, 329 aa)
  4-phospho-D-erythronate + NAD(+) = (R)-3-hydroxy-2-oxo-4-phosphooxybutanoate + NADH + H(+)
- dxs, Deoxyxylulose-5-phosphate synthase (COG1154; EC 2.2.1.7): BF29_RS03535 (WP_029142204.1, 633 aa)
  D-glyceraldehyde 3-phosphate + pyruvate + H(+) = 1-deoxy-D-xylulose 5-phosphate + CO2
- SNZ1, Pyridoxal 5'-phosphate synthase subunit PdxS (COG0214; EC 4.3.3.6): BF29_RS11485 (WP_019720907.1, 293 aa)
  aldehydo-D-ribose 5-phosphate + D-glyceraldehyde 3-phosphate + L-glutamine = pyridoxal 5'-phosphate + L-glutamate + phosphate + 3 H2O + H(+)
- SNZ2, Pyridoxal 5'-phosphate synthase subunit PdxT (glutamine amidotransferase) (COG0311; EC 4.3.3.6): BF29_RS11490 (WP_013858036.1, 190 aa)
  aldehydo-D-ribose 5-phosphate + D-glyceraldehyde 3-phosphate + L-glutamine = pyridoxal 5'-phosphate + L-glutamate + phosphate + 3 H2O + H(+)
Not found in this genome: pdxA (COG1995), pdxJ (COG0854), pdxK (COG2240), pdxH (COG0259)

Pathway or system: Pyridoxal phosphate biosynthesis.
